Polyketide sugar unit biosynthesis - Acidobacterium capsulatum
KEGG pathway aca00523
Organism: Acidobacterium capsulatum (Prokaryotes > Bacteria > Acidobacteriota > Acidobacterium)
The steps and any description are KEGG's general ones. This genome's genes are matched to them by orthology.
Class: Metabolism > Metabolism of terpenoids and polyketides

## dTDP-L-Rha biosynthesis, Glc-1P => dTDP-L-Rha (module M00793, complete in this genome)
1) D-Glucose 1-phosphate => dTDP-glucose. dTTP + D-Glucose 1-phosphate <=> Diphosphate + dTDP-glucose (R02328, EC 2.7.7.24). Catalysed by glucose-1-phosphate thymidylyltransferase: rfbA (ACP_1869).
2) dTDP-glucose => dTDP-4-oxo-6-deoxy-D-glucose. dTDP-glucose <=> dTDP-4-oxo-6-deoxy-D-glucose + H2O (R06513, EC 4.2.1.46). Catalysed by dTDP-glucose 4,6-dehydratase: rfbB (ACP_1870), ACP_3115.
3) dTDP-4-oxo-6-deoxy-D-glucose <=> dTDP-4-dehydro-beta-L-rhamnose (R06514, EC 5.1.3.13). Catalysed by dTDP-4-dehydrorhamnose 3,5-epimerase: rfbC (ACP_1868).
4) dTDP-4-dehydro-beta-L-rhamnose => dTDP-L-rhamnose. dTDP-L-rhamnose + NADP+ <=> dTDP-4-dehydro-beta-L-rhamnose + NADPH + H+ (R02777, EC 1.1.1.133). Catalysed by dTDP-4-dehydrorhamnose reductase: rfbD (ACP_1867).

## Modules complete in this genome
* dTDP-L-Rha biosynthesis, Glc-1P => dTDP-L-Rha (M00793)
